Glycolysis in Bondarzewia mesenterica

Class: Carbohydrate degradation. Proteins placed by automatic annotation (unreviewed entries).

Sub-pathway: D-glyceraldehyde 3-phosphate and glycerone phosphate from D-glucose
Step 1 of 4: hexokinase (EC 2.7.1.1). Genes: EW146_g3527 (A0A4S4LXB0)
  a D-hexose + ATP = a D-hexose 6-phosphate + ADP + H(+) [RHEA:22740]
  D-fructose + ATP = D-fructose 6-phosphate + ADP + H(+) [RHEA:16125]
Step 2 of 4: glucose-6-phosphate isomerase (EC 5.3.1.9). Genes: pgi (EW146_g4417, A0A4S4LWT4), pgi (EW146_g1668, A0A4S4M4J9), pgi (EW146_g303, A0A4S4M7Q3)
  alpha-D-glucose 6-phosphate = beta-D-fructose 6-phosphate [RHEA:11816]
Step 3 of 4: 6-phosphofructokinase (EC 2.7.1.11). Genes: EW146_g8396 (A0A4S4LGH9), EW146_g1651 (A0A4S4M506), EW146_g662 (A0A4S4M662)
  beta-D-fructose 6-phosphate + ATP = beta-D-fructose 1,6-bisphosphate + ADP + H(+) [RHEA:16109]
Step 4 of 4: fructose-bisphosphate aldolase (EC 4.1.2.13). Genes: EW146_g7818 (A0A4S4LJU6), EW146_g1971 (A0A4S4M4F4)
  beta-D-fructose 1,6-bisphosphate = D-glyceraldehyde 3-phosphate + dihydroxyacetone phosphate [RHEA:14729]

Sub-pathway: D-glyceraldehyde 3-phosphate from glycerone phosphate
Step 1 of 1: triose-phosphate isomerase (EC 5.3.1.1). Genes: EW146_g9707 (A0A4S4L418)
  D-glyceraldehyde 3-phosphate = dihydroxyacetone phosphate [RHEA:18585]

Sub-pathway: pyruvate from D-glyceraldehyde 3-phosphate
Step 1 of 5: glyceraldehyde-3-phosphate dehydrogenase (phosphorylating) (EC 1.2.1.12); glyceraldehyde-3-phosphate dehydrogenase (NAD(P)(+)) (phosphorylating) (EC 1.2.1.59). Genes: EW146_g4374 (A0A4S4LV93)
  D-glyceraldehyde 3-phosphate + phosphate + NAD(+) = (2R)-3-phospho-glyceroyl phosphate + NADH + H(+) [RHEA:10300]
Step 3 of 5: phosphoglycerate mutase (2,3-diphosphoglycerate-dependent) (EC 5.4.2.11); phosphoglycerate mutase (2,3-diphosphoglycerate-independent) (EC 5.4.2.12). Genes: EW146_g1132 (A0A4S4M4Y7)
  (2R)-2-phosphoglycerate = (2R)-3-phosphoglycerate [RHEA:15901]
Step 4 of 5: phosphopyruvate hydratase (EC 4.2.1.11). Genes: EW146_g5849 (A0A4S4LQB5), EW146_g5850 (A0A4S4LS27)
  (2R)-2-phosphoglycerate = phosphoenolpyruvate + H2O [RHEA:10164]
Step 5 of 5: pyruvate kinase (EC 2.7.1.40). Genes: EW146_g3415 (A0A4S4LZ45)
  pyruvate + ATP = phosphoenolpyruvate + ADP + H(+) [RHEA:18157]

Not placed at a step:
Other members. Genes: EW146_g4697 (A0A4S4LU92), EW146_g441 (A0A4S4M7G1)
